Organism: Odobenus rosmarus divergens. Proteins placed by automatic annotation (unreviewed entries).

Sub-pathway: D-glucuronate from myo-inositol
Step 1 of 1: inositol oxygenase (EC 1.13.99.1). Genes: MIOX (A0A2U3WLA8)
  myo-inositol + O2 = D-glucuronate + H2O + H(+) [RHEA:23696]

Pathway: myo-inositol degradation into D-glucuronate (polyol metabolism) in Odobenus rosmarus divergens.
